One subsystem of EMBL GEMs Desulfovibrio africanus str Walvis Bay, a genome-scale metabolic model of Desulfovibrio africanus str Walvis Bay: 9 reactions and 5 genes.
The model file names no subsystems; reactions are grouped by the subsystem or pathway that their identifiers have in BiGG, VMH, KEGG or MetaCyc, so a group may be only a fragment of its pathway.

- 2 Fe3+ [extracellular space] + Ubiquinol [cytosol] => 2 Fe2+ [extracellular space] + 2 H+ [extracellular space] + Ubiquinone [cytosol]. Quinon:iron(III) oxidoreductase, no gene assigned.
- 2 Flavodoxin reduced + H+ + NADH + 2 NADP+ <=> 2 Flavodoxin semi oxidized + NAD+ + 2 NADPH in the cytosol. Flavodoxin : nadp reductase, no gene assigned.
- 3 H+ [cytosol] + NADH [cytosol] + Ubiquinone [cytosol] => NAD+ [cytosol] + 2 H+ [extracellular space] + Ubiquinol [cytosol]. NADH dehydrogenase, encoded by WP_014259728.1.
- Outer Membrane Cytochrome c type reduced 1(low potential) [extracellular space] + Periplasmic cytochromes c type oxidized [periplasm] => Outer Membrane Cytochrome c type oxidized (low potential) [extracellular space] + Periplasmic cytochromes c type - reduced [periplasm]. Outer Membrane Cytochrome Periplasmic Cytochrome redox (electrons in), no gene assigned.
- 4 H+ [cytosol] + 0.5 O2 [cytosol] + 2 Ferrocytochrome C [cytosol] => H2O [cytosol] + 2 H+ [periplasm] + 2 Ferricytochrome c [cytosol]. Cytochrome-c oxidase (2 protons translocated) periplasm (EC 1.9.3.1), no gene assigned.
- Ferrocytochrome c C42H53FeN8O6S2 + Ferricytochrome c <=> Ferricytochrome b + Ferrocytochrome C in the cytosol. Cytochrome b Cytochrome c electron transfer, encoded by WP_014258901.1.
- Menaquinol 8 [cytosol] + 2 Ferricytochrome b [cytosol] => Menaquinone 8 [cytosol] + 2 H+ [periplasm] + 2 Ferrocytochrome c C42H53FeN8O6S2 [cytosol]. Cytochrome b Menaquinone oxidoreductase, no gene assigned.
- NADH + 2 Rubredoxin oxidized => H+ + NAD+ + 2 Rubredoxin reduced in the cytosol. Rubredoxin oxidoreductase, encoded by WP_005985473.1 and WP_014258803.1.
- 4 H+ + O2 + 4 Rubredoxin reduced => 2 H2O + 4 Rubredoxin oxidized in the cytosol. Rubredoxin oxygen reductase, encoded by WP_005985473.1 and WP_014259852.1.

Subsystem: Energy Metabolism